A KEGG organism pathway
Organism: Candidatus Nitrotoga sp. AM1P (Prokaryotes > Bacteria > Betaproteobacteria > Nitrotoga)
Derived from the reference map by orthology, which does not show that the pathway is active here.

## Reaction sequence 1 (genes listed for only part of it)
(1) Acetyl-CoA => Pyruvate. Reaction R01196 or R10866. No gene is listed for this step.
(2) Pyruvate => Phosphoenolpyruvate. ATP + Pyruvate + H2O <=> AMP + Phosphoenolpyruvate + Orthophosphate (R00199, EC 2.7.9.2). Catalysed by pyruvate, water dikinase: ppsA (W01_06890).
(3) Phosphoenolpyruvate => Oxaloacetate. Orthophosphate + Oxaloacetate <=> H2O + Phosphoenolpyruvate + CO2 (R00345, EC 4.1.1.31). Catalysed by phosphoenolpyruvate carboxylase: ppc (W01_20270).
(4) Oxaloacetate => (S)-Malate. (S)-Malate + NAD+ <=> Oxaloacetate + NADH + H+ (R00342, EC 1.1.1.37). Catalysed by malate dehydrogenase: mdh (W01_07550).
(5) (S)-Malate <=> Fumarate. (S)-Malate <=> Fumarate + H2O (R01082, EC 4.2.1.2). Catalysed by fumarate hydratase, class II: fumC (W01_05910).
(6) Fumarate <=> Succinate. Quinone + Succinate <=> Hydroquinone + Fumarate (R02164, EC 1.3.5.1). Catalysed by succinate dehydrogenase flavoprotein subunit: sdhA (W01_10930); succinate dehydrogenase iron-sulfur subunit: sdhB (W01_10910); succinate dehydrogenase cytochrome b subunit: sdhC (W01_10950); succinate dehydrogenase membrane anchor subunit: sdhD (W01_10940).
(7) Succinate => Succinyl-CoA. ATP + Succinate + CoA <=> ADP + Orthophosphate + Succinyl-CoA (R00405, EC 6.2.1.5). Catalysed by succinyl-CoA synthetase alpha subunit: sucD_2 (W01_14250); succinyl-CoA synthetase beta subunit: sucC_2 (W01_14260).
(8) Succinyl-CoA => 2-Oxoglutarate. Reaction R01197. No gene is listed for this step.
(9) 2-Oxoglutarate => Isocitrate. Isocitrate + NADP+ <=> 2-Oxoglutarate + CO2 + NADPH + H+ (R00267, EC 1.1.1.42). Catalysed by isocitrate dehydrogenase: icd (W01_26200).
(10) Isocitrate => cis-Aconitate. Isocitrate <=> cis-Aconitate + H2O (R01900, EC 4.2.1.3). Catalysed by aconitate hydratase: acnA (W01_24870).
(11) cis-Aconitate => Citrate. Citrate <=> cis-Aconitate + H2O (R01325, EC 4.2.1.3). Catalysed by aconitate hydratase: acnA.
(12) Citrate => (3S)-Citryl-CoA. Reaction R01322. No gene is listed for this step.
(13) (3S)-Citryl-CoA => Oxaloacetate + Acetyl-CoA. Reaction R00354. No gene is listed for this step.

## Further reactions
  Acetyl-CoA => Malonyl-CoA. ATP + Acetyl-CoA + HCO3- <=> ADP + Orthophosphate + Malonyl-CoA (R00742, EC 6.4.1.2). Catalysed by acetyl-CoA carboxylase, biotin carboxylase subunit: fabG_1 (W01_17550); acetyl-CoA carboxylase carboxyl transferase subunit alpha: accA (W01_05100); acetyl-CoA carboxylase carboxyl transferase subunit beta: accD (W01_12750); acetyl-CoA carboxylase biotin carboxyl carrier protein: fabE (W01_17560).
  L-Malyl-CoA <=> Acetyl-CoA + Glyoxylate (R00473, EC 4.1.3.24). Catalysed by malyl-CoA/(S)-citramalyl-CoA lyase: W01_13780.
  Propanoyl-CoA => L-erythro-3-Methylmalyl-CoA. Propanoyl-CoA + Glyoxylate <=> L-erythro-3-Methylmalyl-CoA (R00934, EC 4.1.3.24). Catalysed by malyl-CoA/(S)-citramalyl-CoA lyase: W01_13780.
  (3S)-Citramalyl-CoA <=> Acetyl-CoA + Pyruvate (R00237, EC 4.1.3.25). Catalysed by malyl-CoA/(S)-citramalyl-CoA lyase: W01_13780.
  10-Formyltetrahydrofolate => 5,10-Methenyltetrahydrofolate. 5,10-Methenyltetrahydrofolate + H2O <=> 10-Formyltetrahydrofolate + H+ (R01655, EC 3.5.4.9). Catalysed by methylenetetrahydrofolate dehydrogenase (NADP+) / methenyltetrahydrofolate cyclohydrolase: folD (W01_14680).
  5,10-Methenyltetrahydrofolate => 5,10-Methylenetetrahydrofolate. 5,10-Methylenetetrahydrofolate + NADP+ <=> 5,10-Methenyltetrahydrofolate + NADPH (R01220, EC 1.5.1.5). Catalysed by methylenetetrahydrofolate dehydrogenase (NADP+) / methenyltetrahydrofolate cyclohydrolase: folD.
  5,10-Methylenetetrahydrofolate => 5-Methyltetrahydrofolate. 5-Methyltetrahydrofolate + NAD+ <=> 5,10-Methylenetetrahydrofolate + NADH + H+ (R07168, EC 1.5.1.54). Catalysed by methylenetetrahydrofolate reductase (NADH): metF (W01_13040).
  Acetyl phosphate <=> Acetate. ATP + Acetate <=> ADP + Acetyl phosphate (R00315, EC 2.7.2.1). Catalysed by acetate kinase: ackA (W01_04920).
  Acetate => Acetyl-CoA. ATP + Acetate + CoA <=> AMP + Diphosphate + Acetyl-CoA (R00235, EC 6.2.1.1). Catalysed by acetyl-CoA synthetase: acsA (W01_00220).

The pathway described above: Carbon fixation pathways in prokaryotes - Candidatus Nitrotoga sp. AM1P
KEGG pathway nim00720
Class: Metabolism > Energy metabolism

Carbon fixation is an important pathway for autotrophs living in various environments. Plants and cyanobacteria fix CO2 as organic compounds using solar energy mainly by the reductive pentose phosphate cycle (also called Calvin cycle, Calvin-Benson cycle, or Calvin-Benson-Bassham cycle). There are, at least, five additional carbon fixation pathways known to exist in autotrophic bacteria and archaea, which differ in reducing compounds, energy source, and oxygen sensitivity of enzymes. (i) The reductive citric acid cycle (Arnon-Buchanan cycle) is found in microaerophiles and anaerobes, such as green sulfur bacteria. In one complete turn of this cycle, four molecules of CO2 are fixed by the enzymes that are sensitive to oxygen, resulting in the production of one molecule of oxaloacetate, which is itself an intermediate of the cycle. (ii) The reductive acetyl-CoA pathway (Wood-Ljungdahl pathway) is found in strictly anaerobic bacteria and archaea (Proteobacteria, Planctomycetes, Spirochaetes, and Euryarchaeota), some of which are methane-forming. A bifunctional enzyme, carbon monoxide dehydrogenase/acetyl-CoA synthase, catalyzes the reactions from CO2 to CO and from CO2 to a methyl group, and then to generate acetyl-CoA. (iii) The 3-hydroxypropionate bicycle is found in some green non-sulphur bacteria of the family Chloroflexaceae. In one complete turn of this bicycle, three molecules of bicarbonate are converted into one molecule of pyruvate. In addition, this bicycle provides the secondary benefit of useful intermediates for biosynthesis: acetyl-CoA, glyoxylate, and succinyl-CoA. (iv) The hydroxypropionate-hydroxybutyrate cycle is found in aerobic Crenarchaeota, Acidianus, Metallosphaera, and Sulfolobales. Some of the intermediates and the carboxylation reactions are the same as in the 3-hydroxypropionate bicycle. One complete turn of this cycle generates two molecules of acetyl-CoA, one of which is reutilized in the the cycle and the other is removed for cell material biosynthesis. (v) The dicarboxylate-hydroxybutyrate cycle was named after its intermediates: succinate (a kind of dicarboxylate) and hydroxybutyrate. This cycle has been found only in Ignicoccus hospitals, a strictly anaerobic hyperthermophilic archaea. Recent genome study suggests that this cycle may exist in Desulfurococcales (to which Ignicoccus belongs) and Thermoproteales (a taxon close to the origin of archaea). The first half of the cycle, from acetyl-CoA to succinate-CoA, corresponds to the reductive citric acid cycle and the latter half of the cycle, from succinate-CoA to two molecules of acetyl-CoA, corresponds to the hydroxypropionate-hydroxybutyrate cycle.
